# Cysteine and methionine metabolism - Kluyveromyces lactis
KEGG pathway kla00270
Organism: Kluyveromyces lactis (Eukaryotes > Fungi > Ascomycetes > Saccharomycetes)
Projected from a reference pathway through KEGG orthologs, so not all of it need apply to this organism.
Class: Metabolism > Amino acid metabolism

Cysteine and methionine are sulfur-containing amino acids. Cysteine is synthesized from serine through different pathways in different organism groups. In bacteria and plants, cysteine is converted from serine (via acetylserine) by transfer of hydrogen sulfide. In animals, methionine-derived homocysteine is used as sulfur source and its condensation product with serine (cystathionine) is converted to cysteine. Cysteine is metabolized to pyruvate in multiple routes. Methionine is an essential amino acid, which animals cannot synthesize. In bacteria and plants, methionine is synthesized from aspartate. S-Adenosylmethionine (SAM), synthesized from methionine and ATP, is a methyl group donor in many important transfer reactions including DNA methylation for regulation of gene expression. SAM may also be used to regenerate methionine in the methionine salvage pathway.

## Methionine salvage pathway (module M00034, complete in this genome)
Step 1: L-Methionine => S-Adenosyl-L-methionine. Orthophosphate + Diphosphate + S-Adenosyl-L-methionine <=> ATP + L-Methionine + H2O (R00177, EC 2.5.1.6). Catalysed by S-adenosylmethionine synthetase: KLLA0_C01782g.
Step 2: S-Adenosyl-L-methionine => S-Adenosylmethioninamine. S-Adenosyl-L-methionine + H+ <=> S-Adenosylmethioninamine + CO2 (R00178, EC 4.1.1.50). Catalysed by S-adenosylmethionine decarboxylase: KLLA0_C14410g.
Step 3: S-Adenosylmethioninamine => 5'-Methylthioadenosine. S-Adenosylmethioninamine + Putrescine <=> 5'-Methylthioadenosine + Spermidine (R01920, EC 2.5.1.16). Catalysed by spermidine synthase: KLLA0_B09372g.
Step 4: 5'-Methylthioadenosine => 5-Methylthio-D-ribose. Reaction R01401. No gene is listed for this step.
Step 5: 5-Methylthio-D-ribose => S-Methyl-5-thio-D-ribose 1-phosphate. Reaction R04143. No gene is listed for this step.
- Alternative to steps 4-5: 5'-Methylthioadenosine => S-Methyl-5-thio-D-ribose 1-phosphate. 5'-Methylthioadenosine + Orthophosphate <=> Adenine + S-Methyl-5-thio-D-ribose 1-phosphate (R01402, EC 2.4.2.28). Catalysed by 5'-methylthioadenosine phosphorylase: KLLA0_F15664g.
Step 6: S-Methyl-5-thio-D-ribose 1-phosphate <=> S-Methyl-5-thio-D-ribulose 1-phosphate (R04420, EC 5.3.1.23). Catalysed by methylthioribose-1-phosphate isomerase: KLLA0_D15455g.
Step 7: S-Methyl-5-thio-D-ribulose 1-phosphate => 2,3-Diketo-5-methylthiopentyl-1-phosphate. S-Methyl-5-thio-D-ribulose 1-phosphate <=> 2,3-Diketo-5-methylthiopentyl-1-phosphate + H2O (R07392, EC 4.2.1.109). Catalysed by methylthioribulose-1-phosphate dehydratase: KLLA0_E16435g.
Step 8: 2,3-Diketo-5-methylthiopentyl-1-phosphate => 2-Hydroxy-3-keto-5-methylthiopentenyl-1-phosphate. Reaction R07393. No gene is listed for this step.
Step 9: 2-Hydroxy-3-keto-5-methylthiopentenyl-1-phosphate => 1,2-Dihydroxy-5-(methylthio)pent-1-en-3-one. Reaction R07394. No gene is listed for this step.
- Alternative to steps 8-9: 2,3-Diketo-5-methylthiopentyl-1-phosphate => 1,2-Dihydroxy-5-(methylthio)pent-1-en-3-one. 2,3-Diketo-5-methylthiopentyl-1-phosphate + H2O <=> 1,2-Dihydroxy-5-(methylthio)pent-1-en-3-one + Orthophosphate (R07395, EC 3.1.3.77). Catalysed by enolase-phosphatase E1: KLLA0_E22111g.
Step 10: 1,2-Dihydroxy-5-(methylthio)pent-1-en-3-one => 4-Methylthio-2-oxobutanoic acid. 1,2-Dihydroxy-5-(methylthio)pent-1-en-3-one + Oxygen <=> 4-Methylthio-2-oxobutanoic acid + Formate (R07364, EC 1.13.11.54). Catalysed by 1,2-dihydroxy-3-keto-5-methylthiopentene dioxygenase: KLLA0_D14487g.
Step 11: 4-Methylthio-2-oxobutanoic acid => L-Methionine. Reaction R07396 or R12507. No gene is listed for this step.

## Methionine biosynthesis, aspartate => homoserine => methionine (module M00017, complete in this genome)
Step 1: L-Aspartate => 4-Phospho-L-aspartate. ATP + L-Aspartate <=> ADP + 4-Phospho-L-aspartate (R00480, EC 2.7.2.4). Catalysed by aspartate kinase: KLLA0_F27599g.
Step 2: 4-Phospho-L-aspartate => L-Aspartate 4-semialdehyde. L-Aspartate 4-semialdehyde + Orthophosphate + NADP+ <=> 4-Phospho-L-aspartate + NADPH + H+ (R02291, EC 1.2.1.11). Catalysed by aspartate-semialdehyde dehydrogenase: KLLA0_D16731g.
Step 3: L-Aspartate 4-semialdehyde <=> L-Homoserine. L-Homoserine + NAD+ <=> L-Aspartate 4-semialdehyde + NADH + H+ (R01773, EC 1.1.1.3). Catalysed by homoserine dehydrogenase: KLLA0_B03872g. Alternatively: L-Homoserine + NADP+ <=> L-Aspartate 4-semialdehyde + NADPH + H+ (R01775, EC 1.1.1.3). Catalysed by homoserine dehydrogenase: KLLA0_B03872g.
Step 4: L-Homoserine <=> O-Succinyl-L-homoserine. Succinyl-CoA + L-Homoserine <=> CoA + O-Succinyl-L-homoserine (R01777, EC 2.3.1.46). Catalysed by homoserine O-acetyltransferase/O-succinyltransferase: KLLA0_C02013g.
Step 5: O-Succinyl-L-homoserine => L-Cystathionine. O-Succinyl-L-homoserine + L-Cysteine <=> L-Cystathionine + Succinate (R03260, EC 2.5.1.48). Catalysed by cystathionine gamma-synthase: KLLA0_B04378g.
Step 6: From the product of step 3: L-Homoserine => O-Phospho-L-homoserine. ATP + L-Homoserine <=> ADP + O-Phospho-L-homoserine (R01771, EC 2.7.1.39). Catalysed by homoserine kinase: KLLA0_E11551g.
Step 7: O-Phospho-L-homoserine => L-Cystathionine. Reaction R13363. No gene is listed for this step.
Step 8: L-Cystathionine => L-Homocysteine. L-Cystathionine + H2O <=> L-Homocysteine + Ammonia + Pyruvate (R01286, EC 4.4.1.13). Catalysed by cysteine-S-conjugate beta-lyase: KLLA0_C17028g.
Step 9: L-Homocysteine => L-Methionine. 5-Methyltetrahydropteroyltri-L-glutamate + L-Homocysteine <=> Tetrahydropteroyltri-L-glutamate + L-Methionine (R04405, EC 2.1.1.14). Catalysed by 5-methyltetrahydropteroyltriglutamate--homocysteine methyltransferase: KLLA0_E20065g.

## Cysteine biosynthesis, homocysteine + serine => cysteine (module M00338, complete in this genome)
Step 1: L-Serine + L-Homocysteine => L-Cystathionine. L-Serine + L-Homocysteine <=> L-Cystathionine + H2O (R01290, EC 4.2.1.22). Catalysed by cystathionine beta-synthase: KLLA0_F09317g.
Step 2: L-Cystathionine <=> L-Cysteine. L-Cystathionine + H2O <=> L-Cysteine + Ammonia + 2-Oxobutanoate (R01001, EC 4.4.1.1). Catalysed by cystathionine gamma-lyase: KLLA0_F07909g.

## Further reactions
- S-Adenosyl-L-homocysteine => L-Homocysteine. S-Adenosyl-L-homocysteine + H2O <=> Adenosine + L-Homocysteine (R00192, EC 3.13.2.1). Catalysed by adenosylhomocysteinase: KLLA0_A01199g.
- O-Acetyl-L-serine + Hydrogen sulfide => L-Cysteine. O-Acetyl-L-serine + Hydrogen sulfide <=> L-Cysteine + Acetate (R00897, EC 2.5.1.47). Catalysed by cysteine synthase: KLLA0_F01815g, KLLA0_C18029g; O-acetylhomoserine/O-acetylserine sulfhydrylase: KLLA0_D04037g.
- S-Adenosylmethioninamine => 5'-Methylthioadenosine. S-Adenosylmethioninamine + Spermidine <=> 5'-Methylthioadenosine + Spermine (R02869, EC 2.5.1.22). Catalysed by spermine synthase: KLLA0_D17094g.
- 1,2-Dihydroxy-5-(methylthio)pent-1-en-3-one => 3-(Methylthio)propanoate. 1,2-Dihydroxy-5-(methylthio)pent-1-en-3-one + Oxygen <=> 3-(Methylthio)propanoate + Formate + CO (R07363, EC 1.13.11.53). Catalysed by 1,2-dihydroxy-3-keto-5-methylthiopentene dioxygenase: KLLA0_D14487g.
- L-Homocysteine => L-Methionine. S-Methyl-L-methionine + L-Homocysteine <=> 2 L-Methionine (R11063, EC 2.1.1.10). Catalysed by homocysteine S-methyltransferase: KLLA0_D01551g.
- L-Homoserine => O-Acetyl-L-homoserine. Acetyl-CoA + L-Homoserine <=> CoA + O-Acetyl-L-homoserine (R01776, EC 2.3.1.31). Catalysed by homoserine O-acetyltransferase/O-succinyltransferase: KLLA0_C02013g.
- O-Acetyl-L-homoserine => L-Homocysteine. O-Acetyl-L-homoserine + Thiosulfate + Thioredoxin + H+ <=> L-Homocysteine + Sulfite + Thioredoxin disulfide + Acetate (R02026). Catalysed by cystathionine gamma-synthase: KLLA0_B04378g.
- O-Acetyl-L-homoserine => L-Cystathionine. O-Acetyl-L-homoserine + L-Cysteine <=> L-Cystathionine + Acetate (R03217, EC 2.5.1.48). Catalysed by cystathionine gamma-synthase: KLLA0_B04378g.
- O-Succinyl-L-homoserine => 2-Oxobutanoate. O-Succinyl-L-homoserine + H2O <=> 2-Oxobutanoate + Succinate + Ammonia (R00999, EC 2.5.1.48). Catalysed by cystathionine gamma-synthase: KLLA0_B04378g.
- 2-Oxobutanoate <=> (S)-2-Aminobutanoate. (S)-2-Aminobutanoate + 2-Oxoglutarate <=> 2-Oxobutanoate + L-Glutamate (R10991, EC 2.6.1.42). Catalysed by branched-chain amino acid aminotransferase: KLLA0_A10307g.
- (S)-2-Aminobutanoate => gamma-L-Glutamyl-L-2-aminobutyrate. ATP + L-Glutamate + (S)-2-Aminobutanoate <=> ADP + Orthophosphate + gamma-L-Glutamyl-L-2-aminobutyrate (R10993, EC 6.3.2.2). Catalysed by glutamate---cysteine ligase catalytic subunit: KLLA0_F14058g.
- gamma-L-Glutamyl-L-2-aminobutyrate => Ophthalmate. ATP + gamma-L-Glutamyl-L-2-aminobutyrate + Glycine <=> ADP + Orthophosphate + Ophthalmate (R10994, EC 6.3.2.3). Catalysed by glutathione synthase: KLLA0_F07557g.
- O-Succinyl-L-homoserine => L-Homocysteine. O-Succinyl-L-homoserine + Hydrogen sulfide <=> L-Homocysteine + Succinate (R01288, EC 2.5.1.48). Catalysed by cystathionine gamma-synthase: KLLA0_B04378g.
- L-Cysteine <=> Pyruvate. L-Cysteine + H2O <=> Hydrogen sulfide + Pyruvate + Ammonia (R00782, EC 4.4.1.1, 4.4.1.13). Catalysed by cystathionine gamma-lyase: KLLA0_F07909g; cysteine-S-conjugate beta-lyase: KLLA0_C17028g.
- 3-Sulfino-L-alanine => 3-Sulfinylpyruvate. 3-Sulfino-L-alanine + 2-Oxoglutarate <=> 3-Sulfinylpyruvate + L-Glutamate (R02619, EC 2.6.1.1). Catalysed by aspartate aminotransferase, cytoplasmic: KLLA0_F17754g; aspartate aminotransferase, mitochondrial: KLLA0_F13640g.
- Mercaptopyruvate => Pyruvate. Mercaptopyruvate + Thioredoxin <=> Hydrogen sulfide + Pyruvate + Thioredoxin disulfide (R03105, EC 2.8.1.2). Catalysed by thiosulfate/3-mercaptopyruvate sulfurtransferase: KLLA0_C09966g.
- L-Cysteine <=> Mercaptopyruvate. L-Cysteine + 2-Oxoglutarate <=> Mercaptopyruvate + Glutamate (R00896, EC 2.6.1.1). Catalysed by aspartate aminotransferase, cytoplasmic: KLLA0_F17754g; aspartate aminotransferase, mitochondrial: KLLA0_F13640g.
- L-Cysteate <=> 3-Sulfopyruvate. L-Cysteate + 2-Oxoglutarate <=> 3-Sulfopyruvate + L-Glutamate (R02433, EC 2.6.1.1). Catalysed by aspartate aminotransferase, cytoplasmic: KLLA0_F17754g; aspartate aminotransferase, mitochondrial: KLLA0_F13640g.
- L-Cystine => Thiocysteine. L-Cystine + H2O <=> Pyruvate + Ammonia + Thiocysteine (R02408, EC 4.4.1.1, 4.4.1.13). Catalysed by cystathionine gamma-lyase: KLLA0_F07909g; cysteine-S-conjugate beta-lyase: KLLA0_C17028g.
- L-Serine => Dehydroalanine. L-Serine <=> Dehydroalanine + H2O (R00590, EC 4.3.1.17). Catalysed by L-serine/L-threonine ammonia-lyase: KLLA0_C00440g, KLLA0_E01805g.
- O-Phospho-L-serine <=> 3-Phosphonooxypyruvate. O-Phospho-L-serine + 2-Oxoglutarate <=> 3-Phosphonooxypyruvate + L-Glutamate (R04173, EC 2.6.1.52). Catalysed by phosphoserine aminotransferase: KLLA0_C04818g.
- 3-Phosphonooxypyruvate <=> 3-Phospho-D-glycerate. 3-Phospho-D-glycerate + NAD+ <=> 3-Phosphonooxypyruvate + NADH + H+ (R01513, EC 1.1.1.95). Catalysed by D-3-phosphoglycerate dehydrogenase / 2-oxoglutarate reductase: KLLA0_C09306g.
- O-Phospho-L-serine => L-Cysteine. O-Phospho-L-serine + Hydrogen sulfide <=> L-Cysteine + Orthophosphate (R07274, EC 2.5.1.47). Catalysed by cysteine synthase: KLLA0_F01815g, KLLA0_C18029g.
- L-Methionine S-oxide => L-Methionine. L-Methionine + Thioredoxin disulfide + H2O <=> L-Methionine S-oxide + Thioredoxin (R02025, EC 1.8.4.14). Catalysed by L-methionine (R)-S-oxide reductase: KLLA0_F26587g.
- (2R)-3-Sulfolactate <=> 3-Sulfopyruvate. (2R)-3-Sulfolactate + NAD+ <=> 3-Sulfopyruvate + NADH + H+ (R07136, EC 1.1.1.37). Catalysed by malate dehydrogenase: KLLA0_F25960g, KLLA0_E07525g, KLLA0_F17050g.

## Other genes on the map
- KLLA0_F10021g: uncharacterized protein [K00838; EC 2.6.1.57, 2.6.1.39, 2.6.1.27, 2.6.1.5]
- KLLA0_A04906g: uncharacterized protein [K00838; EC 2.6.1.57, 2.6.1.39, 2.6.1.27, 2.6.1.5]

## Compounds on the reference map, across all species
S-Adenosyl-L-methionine; S-Adenosyl-L-homocysteine; Pyruvate; L-Alanine; L-Aspartate; Glutathione; Sulfate; L-Serine; L-Methionine; Sulfite; L-Cysteine; 2-Oxobutanoate; L-Homocysteine; 5'-Methylthioadenosine; 3-Phospho-D-glycerate; L-Homoserine; Hydrogen sulfide; Methanethiol; L-Aspartate 4-semialdehyde; L-Cystine; L-Cysteate; 3-Sulfino-L-alanine; D-Cysteine; Mercaptopyruvate; O-Acetyl-L-serine; O-Phospho-L-serine; O-Acetyl-L-homoserine; O-Succinyl-L-homoserine; S-Adenosylmethioninamine; 4-Methylthio-2-oxobutanoic acid; 1-Aminocyclopropane-1-carboxylate; L-Homocystine; Thiocysteine; Dehydroalanine; L-Cystathionine; (S)-2-Aminobutanoate; L-Methionine S-oxide; 4-Phospho-L-aspartate; 5-Methylthio-D-ribose; N-Formylmethionine; 3-Phosphonooxypyruvate; S-Inosyl-L-homocysteine; S-Ribosyl-L-homocysteine; S-Methyl-5-thio-D-ribose 1-phosphate; S-Methyl-5-thio-D-ribulose 1-phosphate; Nicotianamine; Aminoacyl-L-methionine; S-Glutathionyl-L-cysteine; 3-Sulfinylpyruvate; 3-Sulfopyruvate; 3-Mercaptolactate; S-Sulfo-L-cysteine; Ethylene; 3-(Methylthio)propanoate; Sulfur dioxide; 1-Deoxy-D-xylulose 5-phosphate; HSO3-; (S)-3-Sulfolactate; (2R)-3-Sulfolactate; 1,2-Dihydroxy-5-(methylthio)pent-1-en-3-one; 2,3-Diketo-5-methylthiopentyl-1-phosphate; 2-Hydroxy-3-keto-5-methylthiopentenyl-1-phosphate; N-Acyl-L-homoserine lactone; 5'-S-Methyl-5'-thioinosine; gamma-L-Glutamyl-L-2-aminobutyrate; Ophthalmate; S-Methyl-1-thio-D-xylulose 5-phosphate

## Modules complete in this genome
- Methionine salvage pathway (M00034)
- Cysteine biosynthesis, homocysteine + serine => cysteine (M00338)
- Methionine biosynthesis, aspartate => homoserine => methionine (M00017)

## Related pathways
- Glycolysis / Gluconeogenesis; Alanine, aspartate and glutamate metabolism; Glycine, serine and threonine metabolism; Valine, leucine and isoleucine biosynthesis; Taurine and hypotaurine metabolism; Glutathione metabolism; Pyruvate metabolism; Propanoate metabolism; Pantothenate and CoA biosynthesis; Terpenoid backbone biosynthesis; Sulfur metabolism
